Taurine and hypotaurine metabolism - Haliscomenobacter hydrossis
KEGG pathway hhy00430
Organism: Haliscomenobacter hydrossis (Prokaryotes > Bacteria > Bacteroidota > Haliscomenobacter)
Projected from a reference pathway through KEGG orthologs, so not all of it need apply to this organism.
Class: Metabolism > Metabolism of other amino acids

## Reactions
  Taurine => 5-L-Glutamyl-taurine. (5-L-Glutamyl)-peptide + Taurine <=> Peptide + 5-L-Glutamyl-taurine (R01687, EC 2.3.2.2). Catalysed by gamma-glutamyltranspeptidase / glutathione hydrolase: Halhy_5999, Halhy_0594, Halhy_3998.
  L-Alanine <=> Pyruvate. L-Alanine + NAD+ + H2O <=> Pyruvate + Ammonia + NADH + H+ (R00396, EC 1.4.1.1). Catalysed by alanine dehydrogenase: Halhy_5796, Halhy_2739.
